CCDC28B
Organism: Homo sapiens
Evidence: text mining, prediction, high-throughput screens or automatic expansion of pathway diagrams; not curated as such by hand
Identifier: Q9BUN5
Protein name: Coiled-coil domain-containing protein 28B

Text-mined or predicted regulation:
E2F4 (Transcription factor E2F4) regulates transcription of CCDC28B [PAZAR, DoRothEA confidence D; PMID 21247883]
Transcription factors without a cited paper, each regulates transcription of CCDC28B: BATF, BCL11A, EBF1, IRF4, MEF2A, PAX5, PBX3, POU2F2, TCF12 [ENCODE-distal]; CTCF, EGR1, ETS1, PRDM14, ZNF263 [PAZAR, DoRothEA confidence D]

Intercellular roles and location: intracellular